Pyridoxine 5'-phosphate biosynthesis in Streptomyces seoulensis

Class: Cofactor biosynthesis. Proteins placed by automatic annotation (unreviewed entries).

Sub-pathway: pyridoxine 5'-phosphate from D-erythrose 4-phosphate
Step 3 of 5: phosphoserine transaminase (EC 2.6.1.52). Genes: serC (D0Z67_12685, A0A4P6TWC2)
  O-phospho-L-serine + 2-oxoglutarate = 3-phosphooxypyruvate + L-glutamate [RHEA:14329]
  4-(phosphooxy)-L-threonine + 2-oxoglutarate = (R)-3-hydroxy-2-oxo-4-phosphooxybutanoate + L-glutamate [RHEA:16573]
